L-histidine biosynthesis in Henriciella barbarensis

Class: Amino-acid biosynthesis. Proteins placed by automatic annotation (unreviewed entries).

Sub-pathway: L-histidine from 5-phospho-alpha-D-ribose 1-diphosphate
Step 1 of 9: ATP phosphoribosyltransferase (EC 2.4.2.17). Genes: D1224_14595 (A0A399QPY3)
  1-(5-phospho-beta-D-ribosyl)-ATP + diphosphate = 5-phospho-alpha-D-ribose 1-diphosphate + ATP [RHEA:18473]
Step 2 of 9: phosphoribosyl-ATP diphosphatase (EC 3.6.1.31). Genes: hisE (D1224_07690, A0A399R4G6)
  1-(5-phospho-beta-D-ribosyl)-ATP + H2O = 1-(5-phospho-beta-D-ribosyl)-5'-AMP + diphosphate + H(+) [RHEA:22828]
Step 3 of 9: phosphoribosyl-AMP cyclohydrolase (EC 3.5.4.19); phosphoribosyl-ATP diphosphatase (EC 3.6.1.31). Genes: hisI (D1224_09565, A0A399R0Z7)
  1-(5-phospho-beta-D-ribosyl)-5'-AMP + H2O = 1-(5-phospho-beta-D-ribosyl)-5-[(5-phospho-beta-D-ribosylamino)methylideneamino]imidazole-4-carboxamide [RHEA:20049]
  1-(5-phospho-beta-D-ribosyl)-ATP + H2O = 1-(5-phospho-beta-D-ribosyl)-5'-AMP + diphosphate + H(+) [RHEA:22828]
Step 4 of 9: 1-(5-phosphoribosyl)-5-[(5-phosphoribosylamino)methylideneamino]imidazole-4-carboxamide isomerase (EC 5.3.1.16). Genes: hisA (D1224_07700, A0A399QYD3)
  1-(5-phospho-beta-D-ribosyl)-5-[(5-phospho-beta-D-ribosylamino)methylideneamino]imidazole-4-carboxamide = 5-[(5-phospho-1-deoxy-D-ribulos-1-ylimino)methylamino]-1-(5-phospho-beta-D-ribosyl)imidazole-4-carboxamide [RHEA:15469]
Step 5 of 9: imidazole glycerol-phosphate synthase (EC 4.3.2.10). Genes: hisF (D1224_07695, A0A399R1K5)
  5-[(5-phospho-1-deoxy-D-ribulos-1-ylimino)methylamino]-1-(5-phospho-beta-D-ribosyl)imidazole-4-carboxamide + L-glutamine = D-erythro-1-(imidazol-4-yl)glycerol 3-phosphate + 5-amino-1-(5-phospho-beta-D-ribosyl)imidazole-4-carboxamide + L-glutamate + H(+) [RHEA:24793]
Step 5 of 9: imidazole glycerol-phosphate synthase (EC 4.3.2.10); glutaminase (EC 3.5.1.2). Genes: hisH (D1224_07705, A0A399R2N7)
  5-[(5-phospho-1-deoxy-D-ribulos-1-ylimino)methylamino]-1-(5-phospho-beta-D-ribosyl)imidazole-4-carboxamide + L-glutamine = D-erythro-1-(imidazol-4-yl)glycerol 3-phosphate + 5-amino-1-(5-phospho-beta-D-ribosyl)imidazole-4-carboxamide + L-glutamate + H(+) [RHEA:24793]
  L-glutamine + H2O = L-glutamate + NH4(+) [RHEA:15889]
Step 6 of 9: imidazoleglycerol-phosphate dehydratase (EC 4.2.1.19). Genes: hisB (D1224_07715, A0A399R3U1)
  D-erythro-1-(imidazol-4-yl)glycerol 3-phosphate = 3-(imidazol-4-yl)-2-oxopropyl phosphate + H2O [RHEA:11040]
Step 7 of 9: histidinol-phosphate transaminase (EC 2.6.1.9). Genes: hisC (D1224_09505, A0A399QZX5)
  L-histidinol phosphate + 2-oxoglutarate = 3-(imidazol-4-yl)-2-oxopropyl phosphate + L-glutamate [RHEA:23744]
Step 9 of 9: histidinol dehydrogenase (EC 1.1.1.23). Genes: hisD (D1224_15030, A0A399QQ66)
  L-histidinol + 2 NAD(+) + H2O = L-histidine + 2 NADH + 3 H(+) [RHEA:20641]
